Synthesis of DNA

Organism: Oryza meyeriana var. granulata
Source: Plant Reactome R-OGR-9675868; GO: DNA replication (GO:0006260)

Inferred computationally, by protein orthology, from the curated rice pathway; names of forms and residue numbers follow that pathway's proteins.

Parent pathway: S phase
Sub-pathways:
- DNA strand Elongation (followed by: Maturation)
- Maturation

Members (sub-pathways included) (75): GrLcomp100092_c0_seq1, GrLcomp100092_c0_seq3, GrLcomp100092_c0_seq4, GrLcomp100786_c0_seq1, GrLcomp102533_c0_seq41, GrLcomp102533_c0_seq42, GrLcomp103167_c0_seq1, GrLcomp103388_c0_seq1, GrLcomp103388_c0_seq3, GrLcomp103889_c0_seq2, GrLcomp103979_c0_seq1, GrLcomp103979_c0_seq2, GrLcomp103979_c0_seq4, GrLcomp103979_c0_seq5, GrLcomp105967_c0_seq1, GrLcomp105967_c0_seq10, GrLcomp105967_c0_seq2, GrLcomp105967_c0_seq3, GrLcomp105967_c0_seq4, GrLcomp105967_c0_seq5, GrLcomp105967_c0_seq6, GrLcomp105967_c0_seq7, GrLcomp105967_c0_seq9, GrLcomp107306_c0_seq1, GrLcomp107306_c0_seq2, GrLcomp107413_c0_seq19, GrLcomp107413_c0_seq21, GrLcomp107413_c0_seq23, GrLcomp107413_c0_seq25, GrLcomp107413_c0_seq26, GrLcomp107413_c0_seq27, GrLcomp107413_c0_seq28, GrLcomp107413_c0_seq3, GrLcomp107413_c0_seq30, GrLcomp107413_c0_seq31, GrLcomp107413_c0_seq32, GrLcomp107413_c0_seq33, GrLcomp107413_c0_seq34, GrLcomp107413_c0_seq35, GrLcomp107413_c0_seq36, GrLcomp107413_c0_seq37, GrLcomp107413_c0_seq38, GrLcomp107413_c0_seq4, GrLcomp107413_c0_seq6, GrLcomp107571_c0_seq1, GrLcomp107571_c0_seq2, GrLcomp108945_c0_seq1, GrLcomp108945_c0_seq21, GrLcomp108945_c0_seq23, GrLcomp108945_c0_seq3, GrLcomp108945_c0_seq5, GrLcomp109441_c0_seq7, GrLcomp110104_c0_seq14, GrLcomp110104_c0_seq17, GrLcomp2412095_c0_seq1, GrLcomp29646_c0_seq1, GrLcomp3390546_c0_seq1, GrLcomp35189_c0_seq1, GrLcomp59201_c0_seq1, GrLcomp59201_c0_seq2, GrLcomp60615_c0_seq1, GrLcomp60837_c1_seq1, GrLcomp60860_c0_seq1, GrLcomp60876_c0_seq1, GrLcomp63045_c0_seq1, GrLcomp73621_c0_seq1, GrLcomp74689_c0_seq1, GrLcomp77662_c0_seq1, GrLcomp79391_c0_seq1, GrLcomp80593_c0_seq1, GrLcomp82902_c0_seq1, GrLcomp91366_c0_seq1, GrLcomp94660_c0_seq1, GrLcomp99812_c0_seq1, GrLcomp99812_c0_seq2